Oxidative Phosphorylation in Litoreibacter albidus DSM 26922
Subsystem of EMBL GEMs Litoreibacter albidus DSM 26922, a genome-scale metabolic model of Litoreibacter albidus DSM 26922. It holds 12 reactions and 16 genes.
The model file names no subsystems; reactions are grouped by the subsystem or pathway that their identifiers have in BiGG, VMH, KEGG or MetaCyc, so a group may be only a fragment of its pathway.

1. Glycerol-3-phosphate dehydrogenase (ubiquinone-8) (G3PD5)
   Glycerol 3-phosphate + Ubiquinone-8 → Dihydroxyacetone phosphate + Ubiquinol-8  (cytosol)
   Genes: WP_089948525.1

2. Glucose dehydrogenase (ubiquinone-8 as acceptor) (periplasm) (GLCDpp)
   Ubiquinone-8 [cytosol] + D-Glucose [periplasm] + H2O [periplasm] → Ubiquinol-8 [cytosol] + D-Gluconate [periplasm] + H+ [periplasm]
   Genes: WP_089945236.1

3. L-Lactate dehydrogenase (ubiquinone) (L_LACD2), EC 1.1.2.3
   L-Lactate + Ubiquinone-8 → Pyruvate + Ubiquinol-8  (cytosol)
   Genes: WP_089947444.1

4. L-Lactate dehydrogenase (menaquinone) (L_LACD3), EC 1.1.2.3
   L-Lactate + Menaquinone 8 → Menaquinol 8 + Pyruvate  (cytosol)
   Genes: WP_089947444.1

5. NAD transhydrogenase (NADTRHD), EC 1.6.1.3
   Nicotinamide adenine dinucleotide + Nicotinamide adenine dinucleotide phosphate - reduced → Nicotinamide adenine dinucleotide - reduced + Nicotinamide adenine dinucleotide phosphate  (cytosol)
   Genes: WP_089944128.1 and WP_089944131.1

6. Nitrite Reductase (NADH) (NTRIR2x), EC 1.7.1.4
   5 H+ + 3 Nicotinamide adenine dinucleotide - reduced + Nitrite → 2 H2O + 3 Nicotinamide adenine dinucleotide + Ammonium  (cytosol)
   Genes: WP_089947971.1 and WP_089947972.1

7. QRr
   H+ + Nicotinamide adenine dinucleotide phosphate - reduced + Ubiquinone → Nicotinamide adenine dinucleotide phosphate + Ubiquinol  (cytosol)
   Genes: WP_089947654.1

8. NAD(P) transhydrogenase (THD2), EC 1.6.1.1
   Nicotinamide adenine dinucleotide - reduced [cytosol] + Nicotinamide adenine dinucleotide phosphate [cytosol] + 2 H+ [extracellular space] → 2 H+ [cytosol] + Nicotinamide adenine dinucleotide [cytosol] + Nicotinamide adenine dinucleotide phosphate - reduced [cytosol]
   Genes: WP_089944128.1 and WP_089944131.1

9. NAD(P) transhydrogenase (periplasm) (THD2pp), EC 1.6.1.1
   Nicotinamide adenine dinucleotide - reduced [cytosol] + Nicotinamide adenine dinucleotide phosphate [cytosol] + 2 H+ [periplasm] → 2 H+ [cytosol] + Nicotinamide adenine dinucleotide [cytosol] + Nicotinamide adenine dinucleotide phosphate - reduced [cytosol]
   Genes: WP_089944128.1 and WP_089944131.1

10. Thioredoxin reductase (NADPH) (TRDR), EC 1.8.1.9
   H+ + Nicotinamide adenine dinucleotide phosphate - reduced + Oxidized thioredoxin → Nicotinamide adenine dinucleotide phosphate + Reduced thioredoxin  (cytosol)
   Genes: WP_089946407.1 or WP_089947250.1 or WP_089948048.1 or WP_089948285.1 or (WP_089946407.1 and WP_089947250.1) or (WP_089947250.1 and WP_089948048.1)

11. CYO1a
   2 H+ [cytosol] + 2 Ferricytochrome c [cytosol] + Ubiquinol [cytosol] → 2 H+ [extracellular space] + 2 Ferrocytochrome c C42H53FeN8O6S2 [cytosol] + Ubiquinone [cytosol]

12. CYO1b
   0.5 O2 + 2 Ferrocytochrome c C42H53FeN8O6S2 → H2O + 2 Ferricytochrome c  (cytosol)
   Genes: WP_089943402.1 and WP_089943411.1 and WP_089943414.1 and WP_089944708.1

Genes: WP_089943402.1, WP_089943411.1, WP_089943414.1, WP_089944708.1, WP_089948525.1, WP_089945236.1, WP_089947444.1, WP_089944128.1, WP_089944131.1, WP_089947971.1, WP_089947972.1, WP_089947654.1, WP_089946407.1, WP_089947250.1, WP_089948048.1, WP_089948285.1